Nucleotide Metabolism in Natronincola peptidivorans DSM 18979
Subsystem of EMBL GEMs Natronincola peptidivorans DSM 18979, a genome-scale metabolic model of Natronincola peptidivorans DSM 18979. It holds 4 reactions and 4 genes.
The model file names no subsystems; reactions are grouped by the subsystem or pathway that their identifiers have in BiGG, VMH, KEGG or MetaCyc, so a group may be only a fragment of its pathway.

- AMP + Inorganic triphosphate <-> ADP + Diphosphate in the cytosol. Adenylate kinase (Inorganic triphosphate) (EC 2.7.4.3), encoded by WP_090445354.1.
- CMP + H+ + H2O -> Ammonium + UMP in the cytosol. CMP deaminase (EC 3.5.4.12), encoded by WP_090439223.1.
- ATP + Ammonium + UTP -> ADP + CTP + 2 H+ + Phosphate in the cytosol. CTP synthase  NH3 (EC 6.3.4.2), encoded by WP_090442332.1.
- H+ + H2O + 5-Methylcytosine <-> Ammonium + Thymine in the cytosol. 5-Methylcytosine aminohydrolase (EC 3.5.4.1), encoded by WP_090446706.1.

Genes: WP_090445354.1, WP_090439223.1, WP_090442332.1, WP_090446706.1